Organism: Marisediminitalea lipolytica. Proteins placed by automatic annotation (unreviewed entries).

Sub-pathway: dUMP from dCTP (dUTP route)
Step 1 of 2: dCTP deaminase (EC 3.5.4.13). Genes: dcd (BFC17_14535, A0A1E8FFR6)
  dCTP + H2O + H(+) = dUTP + NH4(+) [RHEA:22680]

Pathway: dUMP biosynthesis (pyrimidine metabolism) in Marisediminitalea lipolytica.
